Protoporphyrin-IX biosynthesis in Litoreibacter janthinus

Class: Porphyrin-containing compound metabolism. Proteins placed by automatic annotation (unreviewed entries).

Sub-pathway: 5-aminolevulinate from glycine
Step 1 of 1: 5-aminolevulinate synthase (EC 2.3.1.37). Genes: SAMN04488002_0119 (A0A1I6FR02), SAMN04488002_2222 (A0A1I6GZU0)
  succinyl-CoA + glycine + H(+) = 5-aminolevulinate + CO2 + CoA [RHEA:12921]

Sub-pathway: coproporphyrinogen-III from 5-aminolevulinate
Step 1 of 4: porphobilinogen synthase (EC 4.2.1.24). Genes: SAMN04488002_2544 (A0A1I6H5F5)
  2 5-aminolevulinate = porphobilinogen + 2 H2O + H(+) [RHEA:24064]
Step 2 of 4: hydroxymethylbilane synthase (EC 2.5.1.61). Genes: hemC (SAMN04488002_0873, A0A1I6G4A9)
  4 porphobilinogen + H2O = hydroxymethylbilane + 4 NH4(+) [RHEA:13185]
Step 4 of 4: uroporphyrinogen decarboxylase (EC 4.1.1.37). Genes: hemE (SAMN04488002_0872, A0A1I6G4E4)
  uroporphyrinogen III + 4 H(+) = coproporphyrinogen III + 4 CO2 [RHEA:19865]

Sub-pathway: protoporphyrinogen-IX from coproporphyrinogen-III (AdoMet route)
Step 1 of 1: coproporphyrinogen dehydrogenase (EC 1.3.98.3). Genes: SAMN04488002_0098 (A0A1I6FR33)
  coproporphyrinogen III + 2 S-adenosyl-L-methionine = protoporphyrinogen IX + 2 5'-deoxyadenosine + 2 L-methionine + 2 CO2 [RHEA:15425]

Sub-pathway: protoporphyrin-IX from protoporphyrinogen-IX
Step 1 of 1. Genes: SAMN04488002_0623 (A0A1I6FZE3)
  protoporphyrinogen IX + 3 A = protoporphyrin IX + 3 AH2 [RHEA:62000]
